Organism: [Clostridium] polysaccharolyticum. Proteins placed by automatic annotation (unreviewed entries).

Sub-pathway: L-threonine from L-aspartate
Step 1 of 5: aspartate kinase (EC 2.7.2.4). Genes: SAMN04487772_13018 (A0A1I0FF09)
  L-aspartate + ATP = 4-phospho-L-aspartate + ADP [RHEA:23776]
Step 3 of 5: homoserine dehydrogenase (EC 1.1.1.3). Genes: SAMN04487772_13020 (A0A1I0FCY3)
  L-homoserine + NADP(+) = L-aspartate 4-semialdehyde + NADPH + H(+) [RHEA:15761]

Pathway: L-threonine biosynthesis (amino-acid biosynthesis) in [Clostridium] polysaccharolyticum.
